MapMan bin: RNA biosynthesis > organelle machinery > RNA polymerase activities > plastid-encoded RNA polymerase (PEP) complex > essential co-factor components > component PAP11/MURE
Species: Secale cereale
Database: MapMan bin assignment (PLAZA 5.0)
Identifier: 15.6.1.2.2.11
Parent bin: RNA biosynthesis > organelle machinery > RNA polymerase activities > plastid-encoded RNA polymerase (PEP) complex > essential co-factor components

Genes assigned to this bin (2):
- GWHGASIY002725
- GWHGASIY002729
